# RNA biosynthesis > organelle machinery > RNA polymerase activities > plastid-encoded RNA polymerase (PEP) complex > essential co-factor components > component PAP6/FLN1

Organism: Populus trichocarpa
Source: MapMan bin assignment (PLAZA 5.0)

Genes assigned to this bin (1):
- LOC7466036 (fructokinase-like 1, chloroplastic)

Identifier: 15.6.1.2.2.6
Parent bin: RNA biosynthesis > organelle machinery > RNA polymerase activities > plastid-encoded RNA polymerase (PEP) complex > essential co-factor components
